Organism: Acetomicrobium hydrogeniformans
Category: Metabolic
Propagated by homology from PW000915

Description:
Glycerol metabolism starts with glycerol is introduced into the cytoplasm through a glycerol channel GlpF Glycerol is then phosphorylated through an ATP mediated glycerol kinase resulting in a Glycerol 3-phosphate. This compound can also be obtained through sn-glycero-3-phosphocholine reacting with water through a glycerophosphoryl diester phosphodiesterase producing a benzyl alcohol, a hydrogen ion and a glycerol 3-phosphate or the campound can be introduced into the cytoplasm through a glycerol-3-phosphate:phosphate antiporter. Glycerol 3-phosphate is then metabolized into a dihydroxyacetone phosphate in both aerobic or anaerobic conditions. In anaerobic conditions the metabolism is done through the reaction of glycerol 3-phosphate with a menaquinone mediated by a glycerol-3-phosphate dehydrogenase protein complex. In aerobic conditions, the metabolism is done through the reaction of glycerol 3-phosphate with ubiquinone mediated by a glycerol-3-phosphate dehydrogenase [NAD(P]+]. Dihydroxyacetone phosphate is then introduced into the fructose metabolism by turning a dihydroxyacetone into an isomer through a triosephosphate isomerase resulting in a D-glyceraldehyde 3-phosphate which in turn reacts with a phosphate through a NAD dependent Glyceraldehyde 3-phosphate dehydrogenase resulting in a glyceric acid 1,3-biphosphate. This compound is desphosphorylated by a phosphoglycerate kinase resulting in a 3-phosphoglyceric acid.This compound in turn can either react with a 2,3-bisphosphoglycerate-independent phosphoglycerate mutase or a 2,3-bisphosphoglycerate-independent phosphoglycerate mutase resulting in a 2-phospho-D-glyceric acid. This compound interacts with an enolase resulting in a phosphoenolpyruvic acid and water. Phosphoenolpyruvic acid can react either through a AMP driven phosphoenoylpyruvate synthase or a ADP driven pyruvate kinase protein complex resulting in a pyruvic acid. Pyruvic acid reacts with CoA through a NAD driven pyruvate dehydrogenase complex resulting in a carbon dioxide and a Acetyl-CoA which gets incorporated into the TCA cycle pathway.

Reactions among these elements:
1. Dihydroxyacetone phosphate <=> D-Glyceraldehyde 3-phosphate; enzyme: Triosephosphate isomerase, triosephosphate isomerase
2. D-Glyceraldehyde 3-phosphate + NAD => Glyceric acid 1,3-biphosphate + Phosphate + NADH; enzyme: Glyceraldehyde-3-phosphate dehydrogenase
3. Glyceric acid 1,3-biphosphate + Adenosine diphosphate => Adenosine triphosphate + 3-Phosphoglyceric acid; enzyme: phosphoglycerate kinase
4. 3-Phosphoglyceric acid => 2-Phospho-D-glyceric acid; enzyme: phosphoglycerate mutase
5. 2-Phospho-D-glyceric acid => Phosphoenolpyruvic acid + Water; enzyme: enolase
6. Phosphoenolpyruvic acid + Adenosine diphosphate + Hydrogen Ion => Adenosine triphosphate + Pyruvic acid; enzyme: pyruvate kinase, Pyruvate kinase
7. NAD + Coenzyme A + Pyruvic acid => Acetyl-CoA + Carbon dioxide + NADH
8. β-D-Glucose 6-phosphate <=> Fructose 6-phosphate; enzyme: Glucose-6-phosphate isomerase
9. Fructose 6-phosphate + Phosphate => Fructose 1,6-bisphosphate + Water; enzyme: fructose-1,6-bisphosphatase
10. Fructose 6-phosphate + Adenosine triphosphate => Fructose 1,6-bisphosphate + Hydrogen Ion + Adenosine diphosphate; enzyme: ATP-dependent 6-phosphofructokinase

Proteins:
Glycerol-3-phosphate transporter; ATP-dependent 6-phosphofructokinase; 1-phosphofructokinase; Phosphoglycerate kinase; Enolase; Pyruvate kinase; Oxidoreductase; Triosephosphate isomerase; Aspartokinase; Glyceraldehyde-3-phosphate dehydrogenase; Glucose-6-phosphate isomerase; Fructose-1,6-bisphosphatase; Glycerol-3-phosphate dehydrogenase [NAD(P)+]; Phosphoglycerate mutase; Phosphocarrier protein HPr; Transporter; Uncharacterized protein; Pgi

Genes in the diagram:
HMPREF1705_03257, HMPREF1705_03225, glpX, GX397_04395, GX397_05125

Compounds and other labels in the diagram:
2-Phospho-D-glyceric acid; 3-Phosphoglyceric acid; Acetyl-CoA; Adenosine diphosphate; Adenosine monophosphate; Adenosine triphosphate; Benzyl alcohol; Calcium; Carbohydrate; Carbon dioxide; Coenzyme A; D-Glyceraldehyde 3-phosphate; Dihydroxyacetone phosphate; FAD; Fructose 1,6-bisphosphate; Fructose 6-phosphate; Glyceric acid 1,3-biphosphate; Glycerol; Glycerol 3-phosphate; Hydrogen Ion; Magnesium; Menaquinol 8; menaquinone-8; NAD; NADH; Phosphate; Phosphoenolpyruvic acid; Protein; Pyruvic acid; sn-glycero-3-phosphocholine; Ubiquinol-1; Ubiquinone-1; Water; β-D-Glucose 6-phosphate

Pathway: Glycerol Metabolism II (PW565869)